One subsystem of EMBL GEMs Diaphorobacter polyhydroxybutyrativorans SL 205, a genome-scale metabolic model of Diaphorobacter polyhydroxybutyrativorans SL 205: 5 reactions and 4 genes.
The model file names no subsystems; reactions are grouped by the subsystem or pathway that their identifiers have in BiGG, VMH, KEGG or MetaCyc, so a group may be only a fragment of its pathway.

- H2O + NAD+ + Propanal → 2 H+ + NADH + Propionate (n-C3:0) in the cytosol. Aldehyde dehydrogenase  propanal  NAD, encoded by BA022_RS03495 [WP_015913467_1].
- D-Glucarate → H2O + 5 Dehydro 4 deoxy D glucarate in the cytosol. Glucarate dehydratase (EC 4.2.1.40), encoded by BA022_RS05305 [WP_088886788_1].
- 5 Dehydro 4 deoxy D glucarate → Pyruvate + 2 Hydroxy 3 oxopropanoate in the cytosol. 5 dehydro 4 deoxyglucarate aldolase (EC 4.1.2.20), no gene assigned.
- (R)-Glycerate + NAD+ ⇌ H+ + NADH + 2 Hydroxy 3 oxopropanoate in the cytosol. 2 hydroxy 3 oxopropionate reductase  NAD (EC 1.1.1, 1.1.1.60), encoded by BA022_RS13190 [WP_012655454_1].
- H+ + L-tartrate → CO2 + (R)-Glycerate in the cytosol. Tartrate decarboxylase (EC 4.1.1.73), encoded by BA022_RS09830 [WP_088887393_1].

Subsystem: Carbohydrates and related molecules